Clusters of the STRING functional association network
Organism: Solanum tuberosum

E3 ubiquitin ligase RBR family, and Maf-like protein: M0ZMW3_SOLTU, M0ZVF0_SOLTU, M0ZWJ1_SOLTU, M1A1P7_SOLTU, M1APS0_SOLTU, M1B4F5_SOLTU, M1B7L6_SOLTU, M1B911_SOLTU, M1BBW1_SOLTU, M1BEQ4_SOLTU, M1BII4_SOLTU, M1BQ18_SOLTU, M1C4M1_SOLTU, M1C4M2_SOLTU, M1C7Q2_SOLTU, M1CCZ8_SOLTU, M1CFQ8_SOLTU, M1CKI5_SOLTU, M1CM44_SOLTU, M1CTP2_SOLTU, M1CU40_SOLTU, M1D1Y3_SOLTU, M1D1Z9_SOLTU, M1D594_SOLTU, M1D5P6_SOLTU, M1D6Y5_SOLTU, M1D8E1_SOLTU, M1D9K7_SOLTU, M1DC44_SOLTU, M1DDC9_SOLTU, M1DGA4_SOLTU, M1DHX3_SOLTU, M1DHX6_SOLTU, M1DMD3_SOLTU, M1DP66_SOLTU, M1DSM5_SOLTU, M1DSW8_SOLTU, M1DVY1_SOLTU, M1DYX6_SOLTU, M1E0M5_SOLTU
E3 ubiquitin ligase RBR family, and Positive regulation of proteasomal ubiquitin-dependent protein catabolic process: M1A1P7_SOLTU, M1B4F5_SOLTU, M1B7L6_SOLTU, M1B911_SOLTU, M1BBW1_SOLTU, M1BEQ4_SOLTU, M1BII4_SOLTU, M1BQ18_SOLTU, M1CCZ8_SOLTU, M1CKI5_SOLTU, M1CM44_SOLTU, M1CTP2_SOLTU, M1CU40_SOLTU, M1D1Y3_SOLTU, M1D1Z9_SOLTU, M1D594_SOLTU, M1D5P6_SOLTU, M1D6Y5_SOLTU, M1D8E1_SOLTU, M1D9K7_SOLTU, M1DDC9_SOLTU, M1DGA4_SOLTU, M1DHX3_SOLTU, M1DHX6_SOLTU, M1DMD3_SOLTU, M1DP66_SOLTU, M1DSM5_SOLTU, M1DSW8_SOLTU, M1DVY1_SOLTU, M1DYX6_SOLTU
E3 ubiquitin ligase RBR family, and Positive regulation of proteasomal ubiquitin-dependent protein catabolic process: M1A1P7_SOLTU, M1B4F5_SOLTU, M1B7L6_SOLTU, M1B911_SOLTU, M1BBW1_SOLTU, M1BEQ4_SOLTU, M1BII4_SOLTU, M1BQ18_SOLTU, M1CCZ8_SOLTU, M1CKI5_SOLTU, M1CM44_SOLTU, M1CU40_SOLTU, M1D1Y3_SOLTU, M1D1Z9_SOLTU, M1D594_SOLTU, M1D5P6_SOLTU, M1D6Y5_SOLTU, M1D8E1_SOLTU, M1DDC9_SOLTU, M1DGA4_SOLTU, M1DHX6_SOLTU, M1DP66_SOLTU, M1DSM5_SOLTU, M1DSW8_SOLTU, M1DYX6_SOLTU
E3 ubiquitin ligase RBR family, and Positive regulation of proteasomal ubiquitin-dependent protein catabolic process: M1A1P7_SOLTU, M1B4F5_SOLTU, M1B7L6_SOLTU, M1B911_SOLTU, M1BBW1_SOLTU, M1BEQ4_SOLTU, M1BII4_SOLTU, M1CCZ8_SOLTU, M1CKI5_SOLTU, M1CM44_SOLTU, M1D1Y3_SOLTU, M1D1Z9_SOLTU, M1D594_SOLTU, M1D5P6_SOLTU, M1D6Y5_SOLTU, M1DDC9_SOLTU, M1DGA4_SOLTU, M1DHX6_SOLTU, M1DP66_SOLTU, M1DSM5_SOLTU
Ariadne domain, and E3 ubiquitin ligase RBR family: M1A1P7_SOLTU, M1B7L6_SOLTU, M1BEQ4_SOLTU, M1CCZ8_SOLTU, M1CKI5_SOLTU, M1DGA4_SOLTU, M1DHX6_SOLTU, M1DP66_SOLTU
Mixed, incl. RWD domain, and Domain of unknown function DUF4216: M1BII4_SOLTU, M1D5P6_SOLTU, M1D6Y5_SOLTU, M1DDC9_SOLTU, M1DSM5_SOLTU
Mixed, incl. UNC-50 family, and Maf-like protein: M0ZVF0_SOLTU, M1APS0_SOLTU, M1C4M1_SOLTU, M1C7Q2_SOLTU, M1CFQ8_SOLTU
Mixed, incl. ASCH domain, and Cell wall/vacuolar inhibitor of fructosidase: M1A044_SOLTU, M1BCV6_SOLTU, M1BWF0_SOLTU, M1C4T4_SOLTU, M1CK37_SOLTU, M1DHV7_SOLTU
Mixed, incl. Protein of unknown function DUF3082, and Citric acid cycle (TCA cycle): M1A6K6_SOLTU, M1ANZ8_SOLTU, M1C1I6_SOLTU, M1CST7_SOLTU, M1CST8_SOLTU
Mixed, incl. DNA demethylation, and Positive regulation of DNA demethylation: M0ZJ97_SOLTU, M0ZJ99_SOLTU, M0ZJA0_SOLTU, M0ZS45_SOLTU, M0ZSC7_SOLTU, M0ZT62_SOLTU, M0ZVJ5_SOLTU, M0ZWB8_SOLTU, M1A334_SOLTU, M1A6F2_SOLTU, M1AIV2_SOLTU, M1AJ09_SOLTU, M1ALS7_SOLTU, M1AMA0_SOLTU, M1AMA2_SOLTU, M1AMA3_SOLTU, M1AR68_SOLTU, M1ASL7_SOLTU, M1AZK7_SOLTU, M1B203_SOLTU, M1B5I6_SOLTU, M1B7F1_SOLTU, M1B7P1_SOLTU, M1B9E0_SOLTU, M1B9I7_SOLTU, M1BDZ4_SOLTU, M1BEV3_SOLTU, M1BM54_SOLTU, M1BZW0_SOLTU, StWRKY11, M1C267_SOLTU, M1C4R0_SOLTU, M1C5K8_SOLTU, M1CGP0_SOLTU, M1CLX6_SOLTU, M1CQP7_SOLTU, M1CRZ8_SOLTU, M1CS15_SOLTU, M1CSA1_SOLTU, M1CSA2_SOLTU, M1CTK2_SOLTU, M1CVH5_SOLTU, M1CVM4_SOLTU, M1CZ33_SOLTU, M1D196_SOLTU, M1D207_SOLTU, M1DHS3_SOLTU, M1DWD6_SOLTU
Mixed, incl. Regulation of DNA demethylation, and methyl-CpG binding: M0ZT62_SOLTU, M1A334_SOLTU, M1A6F2_SOLTU, M1AJ09_SOLTU, M1ALS7_SOLTU, M1AMA0_SOLTU, M1AMA2_SOLTU, M1AMA3_SOLTU, M1ASL7_SOLTU, M1AZK7_SOLTU, M1B203_SOLTU, M1B5I6_SOLTU, M1B7F1_SOLTU, M1B7P1_SOLTU, M1B9E0_SOLTU, M1BDZ4_SOLTU, M1BEV3_SOLTU, M1BZW0_SOLTU, StWRKY11, M1C4R0_SOLTU, M1CGP0_SOLTU, M1CRZ8_SOLTU, M1CS15_SOLTU, M1CSA1_SOLTU, M1CSA2_SOLTU, M1CVH5_SOLTU, M1CVM4_SOLTU, M1CZ33_SOLTU, M1D196_SOLTU, M1D207_SOLTU
Mixed, incl. Adaptor protein Cbl, N-terminal domain superfamily, and E3 ubiquitin-protein ligase SINA-like, plant: M1A334_SOLTU, M1AJ09_SOLTU, M1ALS7_SOLTU, M1ASL7_SOLTU, M1AZK7_SOLTU, M1B7F1_SOLTU, M1B7P1_SOLTU, M1BDZ4_SOLTU, StWRKY11, M1C4R0_SOLTU, M1CGP0_SOLTU, M1CRZ8_SOLTU, M1CVH5_SOLTU, M1CVM4_SOLTU, M1D196_SOLTU
Mixed, incl. Heavy metal-associated isoprenylated plant protein 4/7/8/17/18/19, and RNA-DNA hybrid ribonuclease activity: M1A334_SOLTU, M1ASL7_SOLTU, M1B7F1_SOLTU, StWRKY11, M1C4R0_SOLTU, M1CRZ8_SOLTU
Mixed, incl. E3 ubiquitin-protein ligase SINA-like, plant, and Choline transporter-like: M1AJ09_SOLTU, M1ALS7_SOLTU, M1AZK7_SOLTU, M1BDZ4_SOLTU, M1CVH5_SOLTU, M1D196_SOLTU
Regulation of DNA demethylation, and Histone H3-K23 acetylation: M0ZT62_SOLTU, M1A6F2_SOLTU, M1AMA0_SOLTU, M1AMA2_SOLTU, M1AMA3_SOLTU, M1B203_SOLTU, M1B5I6_SOLTU, M1B9E0_SOLTU, M1BEV3_SOLTU, M1BZW0_SOLTU, M1CS15_SOLTU, M1CSA1_SOLTU, M1CSA2_SOLTU, M1CZ33_SOLTU, M1D207_SOLTU
Regulation of DNA demethylation, and Histone H3-K23 acetylation: M1A6F2_SOLTU, M1AMA0_SOLTU, M1AMA2_SOLTU, M1AMA3_SOLTU, M1B203_SOLTU, M1B9E0_SOLTU, M1BEV3_SOLTU, M1BZW0_SOLTU, M1CSA1_SOLTU, M1CSA2_SOLTU
Regulation of DNA demethylation: M1AMA2_SOLTU, M1B203_SOLTU, M1B9E0_SOLTU, M1BEV3_SOLTU, M1CSA1_SOLTU
Methyl-CpG-binding domain-containing protein 10/11, and Swr1 complex: M0ZT62_SOLTU, M1B5I6_SOLTU, M1CS15_SOLTU, M1CZ33_SOLTU, M1D207_SOLTU
Mixed, incl. Organellar large ribosomal subunit, and Zinc-binding in reverse transcriptase: M0ZGZ5_SOLTU, M0ZI15_SOLTU, M0ZKB9_SOLTU, M0ZSI2_SOLTU, M0ZSY5_SOLTU, M0ZWG7_SOLTU, M1A2R7_SOLTU, M1A3U2_SOLTU, M1A445_SOLTU, M1A615_SOLTU, M1A811_SOLTU, M1A9I2_SOLTU, M1AFX8_SOLTU, M1AL70_SOLTU, M1ANW9_SOLTU, M1AP35_SOLTU, M1ASR9_SOLTU, M1AV40_SOLTU, M1AWI4_SOLTU, M1AY66_SOLTU, M1B297_SOLTU, M1B3L5_SOLTU, M1B3N3_SOLTU, M1BAC4_SOLTU, M1BGR6_SOLTU, M1BIY5_SOLTU, M1BMF1_SOLTU, M1BTX3_SOLTU, M1BW36_SOLTU, M1C3E5_SOLTU, M1CAH1_SOLTU, M1CC63_SOLTU, M1CDF0_SOLTU, M1CGC5_SOLTU, M1CHS1_SOLTU, M1CLU6_SOLTU, M1CNB2_SOLTU, M1CSK8_SOLTU, M1CXW3_SOLTU, M1CZ38_SOLTU, M1D0Z3_SOLTU, M1D1L4_SOLTU, M1D1L9_SOLTU, M1D2J9_SOLTU, M1D3M3_SOLTU, M1D763_SOLTU, M1D765_SOLTU, RPL5
DNA demethylase activity, and AtDRB-like, second double-stranded RNA binding domain, plant: M0ZJ97_SOLTU, M0ZJ99_SOLTU, M0ZJA0_SOLTU, M0ZS45_SOLTU, M0ZSC7_SOLTU, M0ZVJ5_SOLTU, M0ZWB8_SOLTU, M1AIV2_SOLTU, M1AR68_SOLTU, M1B9I7_SOLTU, M1BM54_SOLTU, M1C267_SOLTU, M1C5K8_SOLTU, M1CLX6_SOLTU, M1CQP7_SOLTU, M1DHS3_SOLTU, M1DWD6_SOLTU
DNA demethylase activity, and AtDRB-like, second double-stranded RNA binding domain, plant: M0ZJA0_SOLTU, M0ZS45_SOLTU, M0ZSC7_SOLTU, M0ZVJ5_SOLTU, M0ZWB8_SOLTU, M1B9I7_SOLTU, M1C267_SOLTU, M1C5K8_SOLTU, M1CLX6_SOLTU, M1CQP7_SOLTU, M1DHS3_SOLTU, M1DWD6_SOLTU
DNA demethylase activity, and Protein SODIUM POTASSIUM ROOT DEFECTIVE 1-3/ATX1: M0ZS45_SOLTU, M0ZVJ5_SOLTU, M1B9I7_SOLTU, M1C267_SOLTU, M1DHS3_SOLTU
RRM in Demeter, and AtDRB-like, second double-stranded RNA binding domain, plant: M0ZSC7_SOLTU, M1C5K8_SOLTU, M1CLX6_SOLTU, M1CQP7_SOLTU, M1DWD6_SOLTU
Mixed, incl. PAP_fibrillin, and BT1 family: M0ZGZ6_SOLTU, M0ZJV9_SOLTU, M0ZUD8_SOLTU, M0ZXL8_SOLTU, M1A884_SOLTU, M1A8E9_SOLTU, M1AB57_SOLTU, M1AC42_SOLTU, M1ADI8_SOLTU, M1AIA7_SOLTU, M1AKC7_SOLTU, M1AKG1_SOLTU, M1ALW9_SOLTU, M1AU30_SOLTU, M1AVJ3_SOLTU, M1AVP9_SOLTU, M1B4I5_SOLTU, M1B5I3_SOLTU, M1B6P7_SOLTU, M1B853_SOLTU, M1BAH1_SOLTU, M1BCE4_SOLTU, M1BCE9_SOLTU, M1BE41_SOLTU, M1BJ51_SOLTU, M1BKB1_SOLTU, M1BLI9_SOLTU, M1BLK5_SOLTU, M1BUX5_SOLTU, M1C4C7_SOLTU, M1C6J4_SOLTU, M1C6Z0_SOLTU, M1C811_SOLTU, M1CBB1_SOLTU, M1CHK9_SOLTU, M1CHL5_SOLTU, M1CIE2_SOLTU, M1CJV0_SOLTU, M1CKN6_SOLTU, M1CPJ4_SOLTU, M1CSN8_SOLTU, M1CT01_SOLTU, M1CTN5_SOLTU, M1CU21_SOLTU, M1CVK3_SOLTU, M1CXL4_SOLTU, M1D2C7_SOLTU, M1D5L3_SOLTU, LIPC_SOLTU
Mostly uncharacterized, incl. Plastid-lipid-associated protein, and PAM68-like: M0ZGZ6_SOLTU, M0ZJV9_SOLTU, M0ZUD8_SOLTU, M1A884_SOLTU, M1A8E9_SOLTU, M1AB57_SOLTU, M1AC42_SOLTU, M1ADI8_SOLTU, M1AIA7_SOLTU, M1AKC7_SOLTU, M1ALW9_SOLTU, M1AVJ3_SOLTU, M1AVP9_SOLTU, M1B853_SOLTU, M1BAH1_SOLTU, M1BCE4_SOLTU, M1BCE9_SOLTU, M1BE41_SOLTU, M1BJ51_SOLTU, M1BKB1_SOLTU, M1BLI9_SOLTU, M1BLK5_SOLTU, M1BUX5_SOLTU, M1C4C7_SOLTU, M1C6Z0_SOLTU, M1C811_SOLTU, M1CBB1_SOLTU, M1CHK9_SOLTU, M1CJV0_SOLTU, M1CKN6_SOLTU, M1CSN8_SOLTU, M1CT01_SOLTU, M1CVK3_SOLTU, M1CXL4_SOLTU, M1D2C7_SOLTU, LIPC_SOLTU
Mixed, incl. Organellar large ribosomal subunit, and Zinc-binding in reverse transcriptase: M0ZGZ5_SOLTU, M0ZI15_SOLTU, M0ZKB9_SOLTU, M0ZSI2_SOLTU, M0ZSY5_SOLTU, M0ZWG7_SOLTU, M1A2R7_SOLTU, M1A3U2_SOLTU, M1A445_SOLTU, M1A615_SOLTU, M1A9I2_SOLTU, M1AFX8_SOLTU, M1AL70_SOLTU, M1ANW9_SOLTU, M1AP35_SOLTU, M1AV40_SOLTU, M1AWI4_SOLTU, M1AY66_SOLTU, M1B297_SOLTU, M1B3L5_SOLTU, M1B3N3_SOLTU, M1BAC4_SOLTU, M1BGR6_SOLTU, M1BIY5_SOLTU, M1BMF1_SOLTU, M1BTX3_SOLTU, M1BW36_SOLTU, M1C3E5_SOLTU, M1CAH1_SOLTU, M1CDF0_SOLTU, M1CHS1_SOLTU, M1CLU6_SOLTU, M1CNB2_SOLTU, M1CSK8_SOLTU, M1CZ38_SOLTU, M1D0Z3_SOLTU, M1D1L4_SOLTU, M1D1L9_SOLTU, M1D2J9_SOLTU, M1D3M3_SOLTU, M1D763_SOLTU, M1D765_SOLTU, RPL5
Mostly uncharacterized, incl. Plastid-lipid-associated protein, and PAM68-like: M0ZGZ6_SOLTU, M0ZJV9_SOLTU, M0ZUD8_SOLTU, M1A884_SOLTU, M1A8E9_SOLTU, M1AB57_SOLTU, M1AC42_SOLTU, M1ADI8_SOLTU, M1AIA7_SOLTU, M1AKC7_SOLTU, M1ALW9_SOLTU, M1AVJ3_SOLTU, M1B853_SOLTU, M1BAH1_SOLTU, M1BCE4_SOLTU, M1BCE9_SOLTU, M1BE41_SOLTU, M1BJ51_SOLTU, M1BKB1_SOLTU, M1BUX5_SOLTU, M1C4C7_SOLTU, M1C6Z0_SOLTU, M1C811_SOLTU, M1CHK9_SOLTU, M1CJV0_SOLTU, M1CSN8_SOLTU, M1CT01_SOLTU, M1CVK3_SOLTU, M1CXL4_SOLTU, M1D2C7_SOLTU, LIPC_SOLTU
Mostly uncharacterized, incl. PAM68-like, and YbaB/EbfC DNA-binding family: M0ZGZ6_SOLTU, M0ZJV9_SOLTU, M1A884_SOLTU, M1AB57_SOLTU, M1ADI8_SOLTU, M1AIA7_SOLTU, M1AKC7_SOLTU, M1ALW9_SOLTU, M1AVJ3_SOLTU, M1BAH1_SOLTU, M1BE41_SOLTU, M1BJ51_SOLTU, M1BKB1_SOLTU, M1C4C7_SOLTU, M1C6Z0_SOLTU, M1C811_SOLTU, M1CHK9_SOLTU, M1CJV0_SOLTU, M1CSN8_SOLTU, M1CT01_SOLTU, M1CVK3_SOLTU, M1CXL4_SOLTU, M1D2C7_SOLTU
Mixed, incl. YbaB/EbfC DNA-binding family, and CP12 domain: M0ZGZ6_SOLTU, M0ZJV9_SOLTU, M1A884_SOLTU, M1AB57_SOLTU, M1ADI8_SOLTU, M1ALW9_SOLTU, M1AVJ3_SOLTU, M1BE41_SOLTU, M1BJ51_SOLTU, M1BKB1_SOLTU, M1CHK9_SOLTU, M1CT01_SOLTU
Mixed, incl. Membrane bending, and Protein CHAPERONE-LIKE PROTEIN OF POR1-like: M0ZGZ6_SOLTU, M0ZJV9_SOLTU, M1A884_SOLTU, M1AVJ3_SOLTU, M1BJ51_SOLTU, M1BKB1_SOLTU, M1CT01_SOLTU
Mixed, incl. PAM68-like, and Ribulose bisphosphate carboxylase complex assembly: M1BAH1_SOLTU, M1C4C7_SOLTU, M1C811_SOLTU, M1CSN8_SOLTU, M1CVK3_SOLTU
Mixed, incl. Organellar large ribosomal subunit, and DOMON domain: M0ZGZ5_SOLTU, M0ZI15_SOLTU, M0ZKB9_SOLTU, M0ZSI2_SOLTU, M0ZSY5_SOLTU, M0ZWG7_SOLTU, M1A2R7_SOLTU, M1A3U2_SOLTU, M1A445_SOLTU, M1A615_SOLTU, M1A9I2_SOLTU, M1AFX8_SOLTU, M1AL70_SOLTU, M1ANW9_SOLTU, M1AP35_SOLTU, M1AV40_SOLTU, M1AWI4_SOLTU, M1AY66_SOLTU, M1BAC4_SOLTU, M1BGR6_SOLTU, M1BIY5_SOLTU, M1BTX3_SOLTU, M1BW36_SOLTU, M1C3E5_SOLTU, M1CAH1_SOLTU, M1CDF0_SOLTU, M1CHS1_SOLTU, M1CLU6_SOLTU, M1CNB2_SOLTU, M1CSK8_SOLTU, M1CZ38_SOLTU, M1D0Z3_SOLTU, M1D1L4_SOLTU, M1D1L9_SOLTU, M1D2J9_SOLTU, M1D763_SOLTU, M1D765_SOLTU, RPL5
Mixed, incl. BT1 family, and Photosystem I assembly: M1A8E9_SOLTU, M1AC42_SOLTU, M1B853_SOLTU, M1BCE9_SOLTU, M1BUX5_SOLTU
Photosystem stoichiometry adjustment, and Protein TRACHEARY ELEMENT DIFFERENTIATION-RELATED 6/7: M1AVP9_SOLTU, M1BLI9_SOLTU, M1BLK5_SOLTU, M1CBB1_SOLTU, M1CKN6_SOLTU
PAP_fibrillin: M0ZXL8_SOLTU, M1AKG1_SOLTU, M1B6P7_SOLTU, M1C6J4_SOLTU, M1CPJ4_SOLTU
Mixed, incl. ABA DEFICIENT 4-like, and Uncharacterised protein family Ycf49: M0ZGW5_SOLTU, M0ZJ59_SOLTU, M0ZX18_SOLTU, M0ZXG1_SOLTU, M1A6C2_SOLTU, M1A8X9_SOLTU, M1AFI9_SOLTU, M1AXN7_SOLTU, M1B7D7_SOLTU, M1BQ31_SOLTU, M1BQ84_SOLTU, M1C0N5_SOLTU, M1C8K6_SOLTU, M1CI27_SOLTU, M1CQN5_SOLTU, M1CXP7_SOLTU, M1DC24_SOLTU, M1DI87_SOLTU, M1DMB8_SOLTU
Mixed, incl. Uncharacterised protein family Ycf49, and CGLD27-like: M0ZX18_SOLTU, M0ZXG1_SOLTU, M1A6C2_SOLTU, M1A8X9_SOLTU, M1AXN7_SOLTU, M1C0N5_SOLTU, M1CXP7_SOLTU, M1DC24_SOLTU, M1DI87_SOLTU, M1DMB8_SOLTU
Mixed, incl. Uncharacterised protein family Ycf49, and TIR domain: M0ZXG1_SOLTU, M1A6C2_SOLTU, M1A8X9_SOLTU, M1DC24_SOLTU, M1DMB8_SOLTU
Mixed, incl. Organellar large ribosomal subunit, and Ribosomal protein MRP10, mitochondrial: M0ZGZ5_SOLTU, M0ZI15_SOLTU, M0ZKB9_SOLTU, M0ZSI2_SOLTU, M0ZSY5_SOLTU, M0ZWG7_SOLTU, M1A2R7_SOLTU, M1A3U2_SOLTU, M1A445_SOLTU, M1A615_SOLTU, M1A9I2_SOLTU, M1AP35_SOLTU, M1AV40_SOLTU, M1AWI4_SOLTU, M1AY66_SOLTU, M1BAC4_SOLTU, M1BGR6_SOLTU, M1BIY5_SOLTU, M1BTX3_SOLTU, M1BW36_SOLTU, M1C3E5_SOLTU, M1CAH1_SOLTU, M1CDF0_SOLTU, M1CHS1_SOLTU, M1CSK8_SOLTU, M1CZ38_SOLTU, M1D0Z3_SOLTU, M1D1L4_SOLTU, M1D1L9_SOLTU, M1D2J9_SOLTU, M1D763_SOLTU, M1D765_SOLTU, RPL5
Mixed, incl. CGLD27-like, and Protein of unknown function DUF4079: M0ZX18_SOLTU, M1AXN7_SOLTU, M1C0N5_SOLTU, M1CXP7_SOLTU, M1DI87_SOLTU
